# Carbon fixation pathways in prokaryotes - Streptomyces auratus
KEGG pathway sauh00720
Organism: Streptomyces auratus (Prokaryotes > Bacteria > Actinomycetota > Streptomyces)
The steps and any description are KEGG's general ones. This genome's genes are matched to them by orthology.
Class: Metabolism > Energy metabolism

## Phosphate acetyltransferase-acetate kinase pathway, acetyl-CoA => acetate (module M00579, complete in this genome)
(1) Acetyl-CoA <=> Acetyl phosphate. Acetyl-CoA + Orthophosphate <=> CoA + Acetyl phosphate (R00230, EC 2.3.1.8). Catalysed by phosphate acetyltransferase: pta (SU9_024300).
(2) Acetyl phosphate <=> Acetate. ATP + Acetate <=> ADP + Acetyl phosphate (R00315, EC 2.7.2.1). Catalysed by acetate kinase: SU9_024295.

## Reductive citrate cycle (Arnon-Buchanan cycle) (module M00173, partly present)
(1) Acetyl-CoA => Pyruvate. 2 Reduced ferredoxin + Acetyl-CoA + CO2 + 2 H+ <=> 2 Oxidized ferredoxin + Pyruvate + CoA (R01196, EC 1.2.7.11). Catalysed by 2-oxoglutarate/2-oxoacid ferredoxin oxidoreductase subunit alpha: SU9_015050; 2-oxoglutarate/2-oxoacid ferredoxin oxidoreductase subunit beta: SU9_015055.
(2) Pyruvate => Phosphoenolpyruvate. ATP + Pyruvate + Orthophosphate <=> AMP + Phosphoenolpyruvate + Diphosphate (R00206, EC 2.7.9.1). Catalysed by pyruvate, orthophosphate dikinase: SU9_010370.
(3) Phosphoenolpyruvate => Oxaloacetate. Orthophosphate + Oxaloacetate <=> H2O + Phosphoenolpyruvate + CO2 (R00345, EC 4.1.1.31). Catalysed by phosphoenolpyruvate carboxylase: ppc (SU9_013465).
  Alternative to steps 2-3: Pyruvate => Oxaloacetate. ATP + Pyruvate + HCO3- <=> ADP + Orthophosphate + Oxaloacetate (R00344, EC 6.4.1.1). Catalysed by pyruvate carboxylase: SU9_001385.
(4) Oxaloacetate => (S)-Malate. (S)-Malate + NAD+ <=> Oxaloacetate + NADH + H+ (R00342, EC 1.1.1.37). Catalysed by malate dehydrogenase: SU9_020845.
(5) (S)-Malate <=> Fumarate. (S)-Malate <=> Fumarate + H2O (R01082, EC 4.2.1.2). Catalysed by fumarate hydratase, class I: SU9_022575; fumarate hydratase, class II: SU9_022565.
(6) Fumarate <=> Succinate. Quinone + Succinate <=> Hydroquinone + Fumarate (R02164, EC 1.3.5.1). Catalysed by succinate dehydrogenase flavoprotein subunit: SU9_021395, SU9_022820; succinate dehydrogenase iron-sulfur subunit: SU9_021390, SU9_022815; succinate dehydrogenase cytochrome b subunit: sdhC (SU9_021405); succinate dehydrogenase membrane anchor subunit: SU9_021400.
(7) Succinate => Succinyl-CoA. ATP + Succinate + CoA <=> ADP + Orthophosphate + Succinyl-CoA (R00405, EC 6.2.1.5). Catalysed by succinyl-CoA synthetase alpha subunit: sucD (SU9_020780); succinyl-CoA synthetase beta subunit: sucC (SU9_020775).
(8) Succinyl-CoA => 2-Oxoglutarate. 2 Reduced ferredoxin + Succinyl-CoA + CO2 + 2 H+ <=> 2 Oxidized ferredoxin + 2-Oxoglutarate + CoA (R01197, EC 1.2.7.11, 1.2.7.3). Catalysed by 2-oxoglutarate/2-oxoacid ferredoxin oxidoreductase subunit alpha: SU9_015050; 2-oxoglutarate/2-oxoacid ferredoxin oxidoreductase subunit beta: SU9_015055.
(9) 2-Oxoglutarate => Isocitrate. Isocitrate + NADP+ <=> 2-Oxoglutarate + CO2 + NADPH + H+ (R00267, EC 1.1.1.42). Catalysed by isocitrate dehydrogenase: SU9_004685.
(10) Isocitrate => cis-Aconitate. Isocitrate <=> cis-Aconitate + H2O (R01900, EC 4.2.1.3). Catalysed by aconitate hydratase A / 2-methylisocitrate dehydratase: acnA (SU9_027145).
(11) cis-Aconitate => Citrate. Citrate <=> cis-Aconitate + H2O (R01325, EC 4.2.1.3). Catalysed by aconitate hydratase A / 2-methylisocitrate dehydratase: acnA.
(12) Citrate => (3S)-Citryl-CoA. Reaction R01322. No gene is listed for this step.
(13) (3S)-Citryl-CoA => Oxaloacetate + Acetyl-CoA. Reaction R00354. No gene is listed for this step.

## Further reactions
  (S)-Methylmalonyl-CoA => (R)-Methylmalonyl-CoA. (R)-Methylmalonyl-CoA <=> (S)-Methylmalonyl-CoA (R02765, EC 5.1.99.1). Catalysed by methylmalonyl-CoA/ethylmalonyl-CoA epimerase: mce (SU9_024140).
  (R)-Methylmalonyl-CoA <=> Succinyl-CoA (R00833, EC 5.4.99.2). Catalysed by methylmalonyl-CoA mutase: scpA (SU9_029100), SU9_029105; methylmalonyl-CoA mutase, N-terminal domain: SU9_021435.
  L-Malyl-CoA <=> Acetyl-CoA + Glyoxylate (R00473, EC 4.1.3.24). Catalysed by malyl-CoA/(S)-citramalyl-CoA lyase: SU9_032330.
  Propanoyl-CoA => L-erythro-3-Methylmalyl-CoA. Propanoyl-CoA + Glyoxylate <=> L-erythro-3-Methylmalyl-CoA (R00934, EC 4.1.3.24). Catalysed by malyl-CoA/(S)-citramalyl-CoA lyase: SU9_032330.
  (3S)-Citramalyl-CoA <=> Acetyl-CoA + Pyruvate (R00237, EC 4.1.3.25). Catalysed by malyl-CoA/(S)-citramalyl-CoA lyase: SU9_032330.
  Acetoacetyl-CoA => Acetyl-CoA. 2 Acetyl-CoA <=> CoA + Acetoacetyl-CoA (R00238, EC 2.3.1.9). Catalysed by acetyl-CoA C-acetyltransferase: SU9_003840, SU9_013265, SU9_024145, SU9_029250.
  10-Formyltetrahydrofolate => 5,10-Methenyltetrahydrofolate. 5,10-Methenyltetrahydrofolate + H2O <=> 10-Formyltetrahydrofolate + H+ (R01655, EC 3.5.4.9). Catalysed by methylenetetrahydrofolate dehydrogenase (NADP+) / methenyltetrahydrofolate cyclohydrolase: SU9_020820.
  5,10-Methenyltetrahydrofolate => 5,10-Methylenetetrahydrofolate. 5,10-Methylenetetrahydrofolate + NADP+ <=> 5,10-Methenyltetrahydrofolate + NADPH (R01220, EC 1.5.1.5). Catalysed by methylenetetrahydrofolate dehydrogenase (NADP+) / methenyltetrahydrofolate cyclohydrolase: SU9_020820.
  5,10-Methylenetetrahydrofolate => 5-Methyltetrahydrofolate. 5-Methyltetrahydrofolate + NAD+ <=> 5,10-Methylenetetrahydrofolate + NADH + H+ (R07168, EC 1.5.1.54). Catalysed by methylenetetrahydrofolate reductase (NADH): metF (SU9_008420).
  Acetate => Acetyl-CoA. ATP + Acetate + CoA <=> AMP + Diphosphate + Acetyl-CoA (R00235, EC 6.2.1.1). Catalysed by acetyl-CoA synthetase: acs (SU9_018590).

## Modules complete in this genome
  Phosphate acetyltransferase-acetate kinase pathway, acetyl-CoA => acetate (M00579)
